A KEGG organism pathway
Organism: Osmerus eperlanus (European smelt) (Eukaryotes > Animals > Fishes > other Teleostei)
Projected from a reference pathway through KEGG orthologs, so not all of it need apply to this organism.

Genes:
* 134019265: heat shock 70 kDa protein-like [K03283]
* 134019266: heat shock 70 kDa protein [K03283]
* hsc70 (134024168): (RefSeq) heat shock cognate 71 kDa protein [K03283]
* hspa8b (134029584): (RefSeq) heat shock protein family A (Hsp70) member 8b [K03283]
* 134039291: heat shock cognate 70 kDa protein [K03283]
* 134039292: heat shock cognate 70 kDa protein-like [K03283]
* snw1 (134024938): SNW domain-containing protein 1 [K06063]
* ppie (134026439): (RefSeq) peptidyl-prolyl cis-trans isomerase E [K09564; EC 5.2.1.8]
* ppih (134019107): (RefSeq) peptidyl-prolyl cis-trans isomerase H [K09567; EC 5.2.1.8]
* snrpb (134019363): small nuclear ribonucleoprotein B and B' [K11086]
* snrpd1 (134040861): small nuclear ribonucleoprotein D1 [K11087]
* snrpd3 (134014951): small nuclear ribonucleoprotein D3 [K11088]
* snrpd3l (134033693): small nuclear ribonucleoprotein D3 [K11088]
* snrpa (134028610): U1 small nuclear ribonucleoprotein A [K11091]
* snrpa1 (134028194): U2 small nuclear ribonucleoprotein A' [K11092]
* snrnp70 (134034855): U1 small nuclear ribonucleoprotein 70kDa [K11093]
* snrpb2 (134008569): U2 small nuclear ribonucleoprotein B'' [K11094]
* snrpc (134029500): U1 small nuclear ribonucleoprotein C [K11095]
* snrpd2 (134028851): small nuclear ribonucleoprotein D2 [K11096]
* snrpe (134031816): small nuclear ribonucleoprotein E [K11097]
* sart1 (134039740): U4/U6.U5 tri-snRNP-associated protein 1 [K11984]
* lsm2 (134011306): U6 snRNA-associated Sm-like protein LSm2 [K12621]
* lsm3 (134020970): U6 snRNA-associated Sm-like protein LSm3 [K12622]
* lsm4 (134011063): U6 snRNA-associated Sm-like protein LSm4 [K12623]
* lsm5 (134035078): U6 snRNA-associated Sm-like protein LSm5 [K12624]
* lsm6 (134033644): U6 snRNA-associated Sm-like protein LSm6 [K12625]
* lsm7 (134036016): U6 snRNA-associated Sm-like protein LSm7 [K12626]
* lsm8 (134038111): U6 snRNA-associated Sm-like protein LSm8 [K12627]
* prpf4 (134034417): U4/U6 small nuclear ribonucleoprotein PRP4 [K12662]
* ppil1 (134032215): (RefSeq) peptidyl-prolyl cis-trans isomerase-like 1 [K12733; EC 5.2.1.8]
* hnrnpa3 (134017832): heterogeneous nuclear ribonucleoprotein A1/A3 [K12741]
* hnrnpa1b (134018630): heterogeneous nuclear ribonucleoprotein A1/A3 [K12741]
* hnrnpa1a (134024110): heterogeneous nuclear ribonucleoprotein A1/A3 [K12741]
* ddx46 (134013634): ATP-dependent RNA helicase DDX46/PRP5 [K12811; EC 5.6.2.7]
* ddx39b (134040823): ATP-dependent RNA helicase UAP56/SUB2 [K12812; EC 5.6.2.7]
* dhx16 (134023295): pre-mRNA-splicing factor ATP-dependent RNA helicase DHX16 [K12813; EC 5.6.2.6]
* dhx38 (134027850): pre-mRNA-splicing factor ATP-dependent RNA helicase DHX38/PRP16 [K12815; EC 5.6.2.6]
* cdc40 (134024510): pre-mRNA-processing factor 17 [K12816]
* prpf18 (134021453): pre-mRNA-splicing factor 18 [K12817]
* 134031550: ATP-dependent RNA helicase DHX8 [K12818; EC 5.6.2.6]
* slu7 (134032639): pre-mRNA-processing factor SLU7 [K12819]
* dhx15 (134009685): pre-mRNA-splicing factor ATP-dependent RNA helicase DHX15/PRP43 [K12820; EC 5.6.2.6]
* 134033431: pre-mRNA-splicing factor ATP-dependent RNA helicase DHX15/PRP43 [K12820; EC 5.6.2.6]
* prpf40a (134017900): pre-mRNA-processing factor 40 [K12821]
* rbm25b (134025398): RNA-binding protein 25 [K12822]
* rbm25a (134027201): RNA-binding protein 25 [K12822]
* 134008822: ATP-dependent RNA helicase DDX5/DBP2 [K12823; EC 5.6.2.7]
* ddx5 (134015727): ATP-dependent RNA helicase DDX5/DBP2 [K12823; EC 5.6.2.7]
* tcerg1b (134013585): transcription elongation regulator 1 [K12824]
* sf3a1 (134015393): splicing factor 3A subunit 1 [K12825]
* sf3a2 (134037117): splicing factor 3A subunit 2 [K12826]
* sf3a3 (134040512): splicing factor 3A subunit 3 [K12827]
* sf3b1 (134017358): splicing factor 3B subunit 1 [K12828]
* sf3b2 (134009565): splicing factor 3B subunit 2 [K12829]
* sf3b3 (134021326): splicing factor 3B subunit 3 [K12830]
* sf3b4 (134040720): splicing factor 3B subunit 4 [K12831]
* sf3b5 (134022511): splicing factor 3B subunit 5 [K12832]
* sf3b6 (134024465): pre-mRNA branch site protein p14 [K12833]
* phf5a (134031276): PHD finger-like domain-containing protein 5A [K12834]
* ddx42 (134039946): ATP-dependent RNA helicase DDX42 [K12835; EC 5.6.2.7]
* 134007417: splicing factor U2AF 35 kDa subunit [K12836]
* u2af1 (134017477): splicing factor U2AF 35 kDa subunit [K12836]
* u2af2a (134023591): splicing factor U2AF 65 kDa subunit [K12837]
* 134040108: splicing factor U2AF 65 kDa subunit [K12837]
* 134034642: poly(U)-binding-splicing factor PUF60 [K12838]
* puf60a (134036308): poly(U)-binding-splicing factor PUF60 [K12838]
* smndc1 (134022296): survival of motor neuron-related-splicing factor 30 [K12839]
* rbm17 (134037832): splicing factor 45 [K12840]
* cherp (134011082): calcium homeostasis endoplasmic reticulum protein [K12841]
* u2surp (134035038): U2-associated protein SR140 [K12842]
* zgc:163098 (134039627): U2-associated protein SR140 [K12842]
* prpf3 (134023674): U4/U6 small nuclear ribonucleoprotein PRP3 [K12843]
* prpf31 (134023589): U4/U6 small nuclear ribonucleoprotein PRP31 [K12844]
* snu13b (134031169): U4/U6 small nuclear ribonucleoprotein SNU13 [K12845]
* snrnp27 (134012227): U4/U6.U5 tri-snRNP-associated protein 3 [K12846]
* usp39 (134012156): U4/U6.U5 tri-snRNP-associated protein 2 [K12847]
* zmat2 (134039773): U4/U6.U5 tri-snRNP component SNU23 [K12848]
* prpf38a (134012783): pre-mRNA-splicing factor 38A [K12849]
* prpf38b (134036424): pre-mRNA-splicing factor 38B [K12850]
* eftud2 (134006907): 116 kDa U5 small nuclear ribonucleoprotein component [K12852]
* snrnp200 (134011922): pre-mRNA-splicing helicase BRR2 [K12854; EC 5.6.2.6]
* prpf6 (134018806): pre-mRNA-processing factor 6 [K12855]
* prpf8 (134029271): pre-mRNA-processing factor 8 [K12856]
* snrnp40 (134007008): Prp8 binding protein [K12857]
* ddx23 (134018921): ATP-dependent RNA helicase DDX23/PRP28 [K12858; EC 5.6.2.7]
* txnl4a (134006741): U5 snRNP protein, DIM1 family [K12859]
* 134007911: pre-mRNA-splicing factor CDC5/CEF1 [K12860]
* bcas2 (134019316): pre-mRNA-splicing factor SPF27 [K12861]
* plrg1 (134033247): pleiotropic regulator 1 [K12862]
* cwc15 (134013770): protein CWC15 [K12863]
* ctnnbl1 (134018600): beta-catenin-like protein 1 [K12864]
* pqbp1 (134019001): polyglutamine-binding protein 1 [K12865]
* wbp11 (134014978): WW domain-binding protein 11 [K12866]
* xab2 (134009946): pre-mRNA-splicing factor SYF1 [K12867]
* syf2 (134026217): pre-mRNA-splicing factor SYF2 [K12868]
* crnkl1 (134024711): crooked neck [K12869]
* isy1 (134019155): pre-mRNA-splicing factor ISY1 [K12870]
* ccdc12 (134024248): coiled-coil domain-containing protein 12 [K12871]
* rbm22 (134032432): pre-mRNA-splicing factor RBM22/SLT11 [K12872]
* bud31 (134039585): bud site selection protein 31 [K12873]
* aqr (134026438): intron-binding protein aquarius [K12874]
* acin1b (134009795): apoptotic chromatin condensation inducer in the nucleus [K12875]
* acin1a (134036376): apoptotic chromatin condensation inducer in the nucleus [K12875]
* rbm8a (134023359): RNA-binding protein 8A [K12876]
* magoh (134013141): protein mago nashi [K12877]
* thoc1 (134036811): THO complex subunit 1 [K12878]
* thoc2 (134013662): THO complex subunit 2 [K12879]
* thoc3 (134032183): THO complex subunit 3 [K12880]
* 134008651: THO complex subunit 4 [K12881]
* alyref (134040681): THO complex subunit 4 [K12881]
* 134032034: nuclear cap-binding protein subunit 1 [K12882]
* ncbp2 (134010951): nuclear cap-binding protein subunit 2 [K12883]
* rbmx (134032336): heterogeneous nuclear ribonucleoprotein G [K12885]
* hnrnpk (134014993): heterogeneous nuclear ribonucleoprotein K [K12886]
* hnrpkl (134033588): heterogeneous nuclear ribonucleoprotein K [K12886]
* hnrnpm (134011297): heterogeneous nuclear ribonucleoprotein M [K12887]
* hnrnpua (134007299): heterogeneous nuclear ribonucleoprotein U [K12888]
* hnrnpub (134024489): heterogeneous nuclear ribonucleoprotein U [K12888]
* srsf1a (134028735): serine/arginine-rich splicing factor 1 [K12890]
* 134039276: serine/arginine-rich splicing factor 1 [K12890]
* srsf2b (134040730): serine/arginine-rich splicing factor 2/8 [K12891]
* srsf3b (134022744): serine/arginine-rich splicing factor 3 [K12892]
* srsf3a (134026288): serine/arginine-rich splicing factor 3 [K12892]
* 134018395: serine/arginine-rich splicing factor 4/5/6 [K12893]
* srsf5b (134024494): serine/arginine-rich splicing factor 4/5/6 [K12893]
* srsf5a (134026290): serine/arginine-rich splicing factor 4/5/6 [K12893]
* srsf4 (134040671): serine/arginine-rich splicing factor 4/5/6 [K12893]
* srsf7a (134013767): serine/arginine-rich splicing factor 7 [K12896]
* 134029498: serine/arginine-rich splicing factor 7 [K12896]
* tra2b (134016943): transformer-2 protein [K12897]
* 134027122: transformer-2 protein [K12897]
* tra2a (134040592): transformer-2 protein [K12897]
* eif4a3 (134008745): ATP-dependent RNA helicase [K13025; EC 5.6.2.7]
* sf1 (134009890): splicing factor 1 [K13095]
* taf15 (134029622): RNA-binding protein FUS [K13098]
* fus (134034790): RNA-binding protein FUS [K13098]
* gpkow (134019000): G patch domain and KOW motifs-containing protein [K13101]
* bud13 (134039801): pre-mRNA-splicing factor CWC26 [K13106]
* rbmx2 (134013872): RNA-binding motif protein, X-linked 2 [K13107]
* snip1 (134024070): smad nuclear-interacting protein 1 [K13108]
* thoc5 (134012078): THO complex subunit 5 [K13174]
* thoc6 (134035020): THO complex subunit 6 [K13175]
* thoc7 (134026903): THO complex subunit 7 [K13176]
* 134007089: U2 spliceosomal RNA [K14277]
* 134007100: U2 spliceosomal RNA [K14277]
* 134007982: U2 spliceosomal RNA [K14277]
* 134007991: U2 spliceosomal RNA [K14277]
* 134007992: U2 spliceosomal RNA [K14277]
* 134007994: U2 spliceosomal RNA [K14277]
* 134007995: U2 spliceosomal RNA [K14277]
* 134007996: U2 spliceosomal RNA [K14277]
* 134007997: U2 spliceosomal RNA [K14277]
* 134007998: U2 spliceosomal RNA [K14277]
* 134007999: U2 spliceosomal RNA [K14277]
* 134008000: U2 spliceosomal RNA [K14277]
* 134010167: U2 spliceosomal RNA [K14277]
* 134010168: U2 spliceosomal RNA [K14277]
* 134010169: U2 spliceosomal RNA [K14277]
* 134010170: U2 spliceosomal RNA [K14277]
* 134012402: U2 spliceosomal RNA [K14277]
* 134013160: U2 spliceosomal RNA [K14277]
* 134013161: U2 spliceosomal RNA [K14277]
* 134013162: U2 spliceosomal RNA [K14277]
* 134013163: U2 spliceosomal RNA [K14277]
* 134013164: U2 spliceosomal RNA [K14277]
* 134013165: U2 spliceosomal RNA [K14277]
* 134013166: U2 spliceosomal RNA [K14277]
* 134013167: U2 spliceosomal RNA [K14277]
* 134013168: U2 spliceosomal RNA [K14277]
* 134013170: U2 spliceosomal RNA [K14277]
* 134013171: U2 spliceosomal RNA [K14277]
* 134013172: U2 spliceosomal RNA [K14277]
* 134013173: U2 spliceosomal RNA [K14277]
* 134013174: U2 spliceosomal RNA [K14277]
* 134013175: U2 spliceosomal RNA [K14277]
* 134013176: U2 spliceosomal RNA [K14277]
* 134013177: U2 spliceosomal RNA [K14277]
* 134013178: U2 spliceosomal RNA [K14277]
* 134013179: U2 spliceosomal RNA [K14277]
* 134013180: U2 spliceosomal RNA [K14277]
* 134013181: U2 spliceosomal RNA [K14277]
* 134013182: U2 spliceosomal RNA [K14277]
* 134013183: U2 spliceosomal RNA [K14277]
* 134013184: U2 spliceosomal RNA [K14277]
* 134013185: U2 spliceosomal RNA [K14277]
* 134013186: U2 spliceosomal RNA [K14277]
* 134013187: U2 spliceosomal RNA [K14277]
* 134013188: U2 spliceosomal RNA [K14277]
* 134013189: U2 spliceosomal RNA [K14277]
* 134013190: U2 spliceosomal RNA [K14277]
* 134013191: U2 spliceosomal RNA [K14277]
* 134013192: U2 spliceosomal RNA [K14277]
* 134013193: U2 spliceosomal RNA [K14277]
* 134013194: U2 spliceosomal RNA [K14277]
* 134013196: U2 spliceosomal RNA [K14277]
* 134013197: U2 spliceosomal RNA [K14277]
* 134013198: U2 spliceosomal RNA [K14277]
* 134013199: U2 spliceosomal RNA [K14277]
* 134013200: U2 spliceosomal RNA [K14277]
* 134013201: U2 spliceosomal RNA [K14277]
* 134013202: U2 spliceosomal RNA [K14277]
* 134013203: U2 spliceosomal RNA [K14277]
* 134013204: U2 spliceosomal RNA [K14277]
* 134013205: U2 spliceosomal RNA [K14277]
* 134013206: U2 spliceosomal RNA [K14277]
* 134013207: U2 spliceosomal RNA [K14277]
* 134013208: U2 spliceosomal RNA [K14277]
* 134013209: U2 spliceosomal RNA [K14277]
* 134013210: U2 spliceosomal RNA [K14277]
* 134013211: U2 spliceosomal RNA [K14277]
* 134013212: U2 spliceosomal RNA [K14277]
* 134013213: U2 spliceosomal RNA [K14277]
* 134013214: U2 spliceosomal RNA [K14277]
* 134013215: U2 spliceosomal RNA [K14277]
* 134013216: U2 spliceosomal RNA [K14277]
* 134013217: U2 spliceosomal RNA [K14277]
* 134013218: U2 spliceosomal RNA [K14277]
* 134013219: U2 spliceosomal RNA [K14277]
* 134013220: U2 spliceosomal RNA [K14277]
* 134013222: U2 spliceosomal RNA [K14277]
* 134013223: U2 spliceosomal RNA [K14277]
* 134013224: U2 spliceosomal RNA [K14277]
* 134013225: U2 spliceosomal RNA [K14277]
* 134013226: U2 spliceosomal RNA [K14277]
* 134013227: U2 spliceosomal RNA [K14277]
* 134013228: U2 spliceosomal RNA [K14277]
* 134013229: U2 spliceosomal RNA [K14277]
* 134013230: U2 spliceosomal RNA [K14277]
* 134013231: U2 spliceosomal RNA [K14277]
* 134013232: U2 spliceosomal RNA [K14277]
* 134013233: U2 spliceosomal RNA [K14277]
* 134013234: U2 spliceosomal RNA [K14277]
* 134013235: U2 spliceosomal RNA [K14277]
* 134013236: U2 spliceosomal RNA [K14277]
* 134013237: U2 spliceosomal RNA [K14277]
* 134013238: U2 spliceosomal RNA [K14277]
* 134013239: U2 spliceosomal RNA [K14277]
* 134013240: U2 spliceosomal RNA [K14277]
* 134013241: U2 spliceosomal RNA [K14277]
* 134013246: U2 spliceosomal RNA [K14277]
* 134013257: U2 spliceosomal RNA [K14277]
* 134013268: U2 spliceosomal RNA [K14277]
* 134013276: U2 spliceosomal RNA [K14277]
* 134013282: U2 spliceosomal RNA [K14277]
* 134013293: U2 spliceosomal RNA [K14277]
* 134013305: U2 spliceosomal RNA [K14277]
* 134013316: U2 spliceosomal RNA [K14277]
* 134013327: U2 spliceosomal RNA [K14277]
* 134013338: U2 spliceosomal RNA [K14277]
* 134013349: U2 spliceosomal RNA [K14277]
* 134013360: U2 spliceosomal RNA [K14277]
* 134013371: U2 spliceosomal RNA [K14277]
* 134013382: U2 spliceosomal RNA [K14277]
* 134013388: U2 spliceosomal RNA [K14277]
* 134013394: U2 spliceosomal RNA [K14277]
* 134013406: U2 spliceosomal RNA [K14277]
* 134013418: U2 spliceosomal RNA [K14277]
* 134013429: U2 spliceosomal RNA [K14277]
* 134013440: U2 spliceosomal RNA [K14277]
* 134013446: U2 spliceosomal RNA [K14277]
* 134013447: U2 spliceosomal RNA [K14277]
* 134013448: U2 spliceosomal RNA [K14277]
* 134013449: U2 spliceosomal RNA [K14277]
* 134013450: U2 spliceosomal RNA [K14277]
* 134013451: U2 spliceosomal RNA [K14277]
* 134013452: U2 spliceosomal RNA [K14277]
* 134013453: U2 spliceosomal RNA [K14277]
* 134013454: U2 spliceosomal RNA [K14277]
* 134013455: U2 spliceosomal RNA [K14277]
* 134013456: U2 spliceosomal RNA [K14277]
* 134013457: U2 spliceosomal RNA [K14277]
* 134013458: U2 spliceosomal RNA [K14277]
* 134013459: U2 spliceosomal RNA [K14277]
* 134013460: U2 spliceosomal RNA [K14277]
* 134013461: U2 spliceosomal RNA [K14277]
* 134013462: U2 spliceosomal RNA [K14277]
* 134013463: U2 spliceosomal RNA [K14277]
* 134013464: U2 spliceosomal RNA [K14277]
* 134013465: U2 spliceosomal RNA [K14277]
* 134013466: U2 spliceosomal RNA [K14277]
* 134013467: U2 spliceosomal RNA [K14277]
* 134015797: U2 spliceosomal RNA [K14277]
* 134021770: U2 spliceosomal RNA [K14277]
* 134021781: U2 spliceosomal RNA [K14277]
* 134021791: U2 spliceosomal RNA [K14277]
* 134027231: U2 spliceosomal RNA [K14277]
* 134027242: U2 spliceosomal RNA [K14277]
* 134028565: U2 spliceosomal RNA [K14277]
* 134028577: U2 spliceosomal RNA [K14277]
* 134028582: U2 spliceosomal RNA [K14277]
* 134028584: U2 spliceosomal RNA [K14277]
* 134029705: U2 spliceosomal RNA [K14277]
* 134029717: U2 spliceosomal RNA [K14277]
* 134029718: U2 spliceosomal RNA [K14277]
* 134029719: U2 spliceosomal RNA [K14277]
* 134030444: U2 spliceosomal RNA [K14277]
* 134030455: U2 spliceosomal RNA [K14277]
* 134030466: U2 spliceosomal RNA [K14277]
* 134030477: U2 spliceosomal RNA [K14277]
* 134030489: U2 spliceosomal RNA [K14277]
* 134030511: U2 spliceosomal RNA [K14277]
* 134030522: U2 spliceosomal RNA [K14277]
* 134030533: U2 spliceosomal RNA [K14277]
* 134030544: U2 spliceosomal RNA [K14277]
* 134030555: U2 spliceosomal RNA [K14277]
* 134030566: U2 spliceosomal RNA [K14277]
* 134030577: U2 spliceosomal RNA [K14277]
* 134030588: U2 spliceosomal RNA [K14277]
* 134030600: U2 spliceosomal RNA [K14277]
* 134030611: U2 spliceosomal RNA [K14277]
* 134030633: U2 spliceosomal RNA [K14277]
* 134030644: U2 spliceosomal RNA [K14277]
* 134030655: U2 spliceosomal RNA [K14277]
* 134030666: U2 spliceosomal RNA [K14277]
* 134030677: U2 spliceosomal RNA [K14277]
* 134030688: U2 spliceosomal RNA [K14277]
* 134030699: U2 spliceosomal RNA [K14277]
* 134030711: U2 spliceosomal RNA [K14277]
* 134030722: U2 spliceosomal RNA [K14277]
* 134030733: U2 spliceosomal RNA [K14277]
* 134030754: U2 spliceosomal RNA [K14277]
* 134030760: U2 spliceosomal RNA [K14277]
* 134030766: U2 spliceosomal RNA [K14277]
* 134030770: U2 spliceosomal RNA [K14277]
* 134030776: U2 spliceosomal RNA [K14277]
* 134030781: U2 spliceosomal RNA [K14277]
* 134030786: U2 spliceosomal RNA [K14277]
* 134030790: U2 spliceosomal RNA [K14277]
* 134030793: U2 spliceosomal RNA [K14277]
* 134030797: U2 spliceosomal RNA [K14277]
* 134030805: U2 spliceosomal RNA [K14277]
* 134030807: U2 spliceosomal RNA [K14277]
* 134030809: U2 spliceosomal RNA [K14277]
* 134030813: U2 spliceosomal RNA [K14277]
* 134030818: U2 spliceosomal RNA [K14277]
* 134030822: U2 spliceosomal RNA [K14277]
* 134030826: U2 spliceosomal RNA [K14277]
* 134030832: U2 spliceosomal RNA [K14277]
* 134030836: U2 spliceosomal RNA [K14277]
* 134030841: U2 spliceosomal RNA [K14277]
* 134030848: U2 spliceosomal RNA [K14277]
* 134030853: U2 spliceosomal RNA [K14277]
* 134030857: U2 spliceosomal RNA [K14277]
* 134030862: U2 spliceosomal RNA [K14277]
* 134030868: U2 spliceosomal RNA [K14277]
* 134030879: U2 spliceosomal RNA [K14277]
* 134030883: U2 spliceosomal RNA [K14277]
* 134031442: U2 spliceosomal RNA [K14277]
* 134031448: U2 spliceosomal RNA [K14277]
* 134031455: U2 spliceosomal RNA [K14277]
* 134033087: U2 spliceosomal RNA [K14277]
* 134033088: U2 spliceosomal RNA [K14277]
* 134033089: U2 spliceosomal RNA [K14277]
* 134033090: U2 spliceosomal RNA [K14277]
* 134033091: U2 spliceosomal RNA [K14277]
* 134033092: U2 spliceosomal RNA [K14277]
* 134033093: U2 spliceosomal RNA [K14277]
* 134033099: U2 spliceosomal RNA [K14277]
* 134033111: U2 spliceosomal RNA [K14277]
* 134033113: U2 spliceosomal RNA [K14277]
* 134033114: U2 spliceosomal RNA [K14277]
* 134038147: U2 spliceosomal RNA [K14277]
* 134008002: U5 spliceosomal RNA [K14279]
* 134008003: U5 spliceosomal RNA [K14279]
* 134008004: U5 spliceosomal RNA [K14279]
* 134008005: U5 spliceosomal RNA [K14279]
* 134008006: U5 spliceosomal RNA [K14279]
* 134008007: U5 spliceosomal RNA [K14279]
* 134008008: U5 spliceosomal RNA [K14279]
* 134008010: U5 spliceosomal RNA [K14279]
* 134008011: U5 spliceosomal RNA [K14279]
* 134008012: U5 spliceosomal RNA [K14279]
* 134010176: U5 spliceosomal RNA [K14279]
* 134010178: U5 spliceosomal RNA [K14279]
* 134010179: U5 spliceosomal RNA [K14279]
* 134011425: U5 spliceosomal RNA [K14279]
* 134013277: U5 spliceosomal RNA [K14279]
* 134013278: U5 spliceosomal RNA [K14279]
* 134013279: U5 spliceosomal RNA [K14279]
* 134013280: U5 spliceosomal RNA [K14279]
* 134013281: U5 spliceosomal RNA [K14279]
* 134013283: U5 spliceosomal RNA [K14279]
* 134013284: U5 spliceosomal RNA [K14279]
* 134013285: U5 spliceosomal RNA [K14279]
* 134013286: U5 spliceosomal RNA [K14279]
* 134013287: U5 spliceosomal RNA [K14279]
* 134013288: U5 spliceosomal RNA [K14279]
* 134013289: U5 spliceosomal RNA [K14279]
* 134013290: U5 spliceosomal RNA [K14279]
* 134013291: U5 spliceosomal RNA [K14279]
* 134013292: U5 spliceosomal RNA [K14279]
* 134013295: U5 spliceosomal RNA [K14279]
* 134013296: U5 spliceosomal RNA [K14279]
* 134013297: U5 spliceosomal RNA [K14279]
* 134013298: U5 spliceosomal RNA [K14279]
* 134013299: U5 spliceosomal RNA [K14279]
* 134013300: U5 spliceosomal RNA [K14279]
* 134013301: U5 spliceosomal RNA [K14279]
* 134013302: U5 spliceosomal RNA [K14279]
* 134013303: U5 spliceosomal RNA [K14279]
* 134013304: U5 spliceosomal RNA [K14279]
* 134013306: U5 spliceosomal RNA [K14279]
* 134013307: U5 spliceosomal RNA [K14279]
* 134013308: U5 spliceosomal RNA [K14279]
* 134013309: U5 spliceosomal RNA [K14279]
* 134013310: U5 spliceosomal RNA [K14279]
* 134013311: U5 spliceosomal RNA [K14279]
* 134013312: U5 spliceosomal RNA [K14279]
* 134013313: U5 spliceosomal RNA [K14279]
* 134013314: U5 spliceosomal RNA [K14279]
* 134013315: U5 spliceosomal RNA [K14279]
* 134013317: U5 spliceosomal RNA [K14279]
* 134013318: U5 spliceosomal RNA [K14279]
* 134013319: U5 spliceosomal RNA [K14279]
* 134013320: U5 spliceosomal RNA [K14279]
* 134013321: U5 spliceosomal RNA [K14279]
* 134013322: U5 spliceosomal RNA [K14279]
* 134013323: U5 spliceosomal RNA [K14279]
* 134013324: U5 spliceosomal RNA [K14279]
* 134013325: U5 spliceosomal RNA [K14279]
* 134013326: U5 spliceosomal RNA [K14279]
* 134013328: U5 spliceosomal RNA [K14279]
* 134013329: U5 spliceosomal RNA [K14279]
* 134013330: U5 spliceosomal RNA [K14279]
* 134013331: U5 spliceosomal RNA [K14279]
* 134013332: U5 spliceosomal RNA [K14279]
* 134013333: U5 spliceosomal RNA [K14279]
* 134013334: U5 spliceosomal RNA [K14279]
* 134013335: U5 spliceosomal RNA [K14279]
* 134013336: U5 spliceosomal RNA [K14279]
* 134013337: U5 spliceosomal RNA [K14279]
* 134013339: U5 spliceosomal RNA [K14279]
* 134013340: U5 spliceosomal RNA [K14279]
* 134013341: U5 spliceosomal RNA [K14279]
* 134013342: U5 spliceosomal RNA [K14279]
* 134013343: U5 spliceosomal RNA [K14279]
* 134013344: U5 spliceosomal RNA [K14279]
* 134013345: U5 spliceosomal RNA [K14279]
* 134013346: U5 spliceosomal RNA [K14279]
* 134013347: U5 spliceosomal RNA [K14279]
* 134013348: U5 spliceosomal RNA [K14279]
* 134013350: U5 spliceosomal RNA [K14279]
* 134013351: U5 spliceosomal RNA [K14279]
* 134013352: U5 spliceosomal RNA [K14279]
* 134013353: U5 spliceosomal RNA [K14279]
* 134013354: U5 spliceosomal RNA [K14279]
* 134013355: U5 spliceosomal RNA [K14279]
* 134013356: U5 spliceosomal RNA [K14279]
* 134013357: U5 spliceosomal RNA [K14279]
* 134013358: U5 spliceosomal RNA [K14279]
* 134013359: U5 spliceosomal RNA [K14279]
* 134013361: U5 spliceosomal RNA [K14279]
* 134013362: U5 spliceosomal RNA [K14279]
* 134013363: U5 spliceosomal RNA [K14279]
* 134013364: U5 spliceosomal RNA [K14279]
* 134013365: U5 spliceosomal RNA [K14279]
* 134013366: U5 spliceosomal RNA [K14279]
* 134013367: U5 spliceosomal RNA [K14279]
* 134013368: U5 spliceosomal RNA [K14279]
* 134013369: U5 spliceosomal RNA [K14279]
* 134013370: U5 spliceosomal RNA [K14279]
* 134013372: U5 spliceosomal RNA [K14279]
* 134013373: U5 spliceosomal RNA [K14279]
* 134013374: U5 spliceosomal RNA [K14279]
* 134013375: U5 spliceosomal RNA [K14279]
* 134013376: U5 spliceosomal RNA [K14279]
* 134013377: U5 spliceosomal RNA [K14279]
* 134013378: U5 spliceosomal RNA [K14279]
* 134013379: U5 spliceosomal RNA [K14279]
* 134013380: U5 spliceosomal RNA [K14279]
* 134013381: U5 spliceosomal RNA [K14279]
* 134013383: U5 spliceosomal RNA [K14279]
* 134013384: U5 spliceosomal RNA [K14279]
* 134013385: U5 spliceosomal RNA [K14279]
* 134013386: U5 spliceosomal RNA [K14279]
* 134013387: U5 spliceosomal RNA [K14279]
* 134013389: U5 spliceosomal RNA [K14279]
* 134013390: U5 spliceosomal RNA [K14279]
* 134013391: U5 spliceosomal RNA [K14279]
* 134013392: U5 spliceosomal RNA [K14279]
* 134013393: U5 spliceosomal RNA [K14279]
* 134013396: U5 spliceosomal RNA [K14279]
* 134013397: U5 spliceosomal RNA [K14279]
* 134013398: U5 spliceosomal RNA [K14279]
* 134013399: U5 spliceosomal RNA [K14279]
* 134013400: U5 spliceosomal RNA [K14279]
* 134013401: U5 spliceosomal RNA [K14279]
* 134013402: U5 spliceosomal RNA [K14279]
* 134013403: U5 spliceosomal RNA [K14279]
* 134013404: U5 spliceosomal RNA [K14279]
* 134013405: U5 spliceosomal RNA [K14279]
* 134013407: U5 spliceosomal RNA [K14279]
* 134013408: U5 spliceosomal RNA [K14279]
* 134013409: U5 spliceosomal RNA [K14279]
* 134013410: U5 spliceosomal RNA [K14279]
* 134013412: U5 spliceosomal RNA [K14279]
* 134013413: U5 spliceosomal RNA [K14279]
* 134013414: U5 spliceosomal RNA [K14279]
* 134013415: U5 spliceosomal RNA [K14279]
* 134013416: U5 spliceosomal RNA [K14279]
* 134013417: U5 spliceosomal RNA [K14279]
* 134013419: U5 spliceosomal RNA [K14279]
* 134013420: U5 spliceosomal RNA [K14279]
* 134013421: U5 spliceosomal RNA [K14279]
* 134013422: U5 spliceosomal RNA [K14279]
* 134013423: U5 spliceosomal RNA [K14279]
* 134013424: U5 spliceosomal RNA [K14279]
* 134013425: U5 spliceosomal RNA [K14279]
* 134013426: U5 spliceosomal RNA [K14279]
* 134013427: U5 spliceosomal RNA [K14279]
* 134013428: U5 spliceosomal RNA [K14279]
* 134013430: U5 spliceosomal RNA [K14279]
* 134013431: U5 spliceosomal RNA [K14279]
* 134013432: U5 spliceosomal RNA [K14279]
* 134013433: U5 spliceosomal RNA [K14279]
* 134013434: U5 spliceosomal RNA [K14279]
* 134013435: U5 spliceosomal RNA [K14279]
* 134013436: U5 spliceosomal RNA [K14279]
* 134013437: U5 spliceosomal RNA [K14279]
* 134013438: U5 spliceosomal RNA [K14279]
* 134013439: U5 spliceosomal RNA [K14279]
* 134013441: U5 spliceosomal RNA [K14279]
* 134013442: U5 spliceosomal RNA [K14279]
* 134013443: U5 spliceosomal RNA [K14279]
* 134014100: U5 spliceosomal RNA [K14279]
* 134014101: U5 spliceosomal RNA [K14279]
* 134017942: U5 spliceosomal RNA [K14279]
* 134019689: U5 spliceosomal RNA [K14279]
* 134027247: U5 spliceosomal RNA [K14279]
* 134027248: U5 spliceosomal RNA [K14279]
* 134028569: U5 spliceosomal RNA [K14279]
* 134028571: U5 spliceosomal RNA [K14279]
* 134028572: U5 spliceosomal RNA [K14279]
* 134028573: U5 spliceosomal RNA [K14279]
* 134028574: U5 spliceosomal RNA [K14279]
* 134031954: U5 spliceosomal RNA [K14279]
* 134031955: U5 spliceosomal RNA [K14279]
* 134033095: U5 spliceosomal RNA [K14279]
* 134033096: U5 spliceosomal RNA [K14279]
* 134033098: U5 spliceosomal RNA [K14279]
* 134033100: U5 spliceosomal RNA [K14279]
* 134033101: U5 spliceosomal RNA [K14279]
* 134033102: U5 spliceosomal RNA [K14279]
* 134033103: U5 spliceosomal RNA [K14279]
* 134033104: U5 spliceosomal RNA [K14279]
* 134033105: U5 spliceosomal RNA [K14279]
* 134033106: U5 spliceosomal RNA [K14279]
* 134039113: U5 spliceosomal RNA [K14279]
* 134040145: U5 spliceosomal RNA [K14279]
* casc3 (134015415): protein CASC3 [K14323]
* srsf9 (134033794): serine/arginine-rich splicing factor 9 [K21123]
* cwc25 (134008437): pre-mRNA-splicing factor CWC25 [K28450]
* yju2 (134026245): splicing factor YJU2 [K28527]

Name of this pathway: Spliceosome - Osmerus eperlanus (European smelt)
KEGG pathway oep03040
Class: Genetic Information Processing > Transcription
